Lipoic acid metabolism - Sphaerodactylus townsendi (Townsend's least gecko)
KEGG pathway stow00785
Organism: Sphaerodactylus townsendi (Townsend's least gecko) (Eukaryotes > Animals > Reptiles > Squamata)
The steps and any description are KEGG's general ones. This genome's genes are matched to them by orthology.
Class: Metabolism > Metabolism of cofactors and vitamins

[Pyruvate oxidation, pyruvate => acetyl-CoA (module M00307, complete in this genome)]
(1) Pyruvate + Thiamin diphosphate => 2-(alpha-Hydroxyethyl)thiamine diphosphate. Pyruvate + Thiamin diphosphate <=> 2-(alpha-Hydroxyethyl)thiamine diphosphate + CO2 (R00014, EC 1.2.4.1). Catalysed by pyruvate dehydrogenase E1 component subunit alpha: PDHA1 (125430838); pyruvate dehydrogenase E1 component subunit beta: PDHB (125428352).
(2) 2-(alpha-Hydroxyethyl)thiamine diphosphate + Enzyme N6-(lipoyl)lysine <=> [Dihydrolipoyllysine-residue acetyltransferase] S-acetyldihydrolipoyllysine + Thiamin diphosphate (R03270, EC 1.2.4.1). Catalysed by pyruvate dehydrogenase E1 component subunit alpha: PDHA1; pyruvate dehydrogenase E1 component subunit beta: PDHB.
(3) [Dihydrolipoyllysine-residue acetyltransferase] S-acetyldihydrolipoyllysine => Acetyl-CoA + Enzyme N6-(dihydrolipoyl)lysine. Acetyl-CoA + Enzyme N6-(dihydrolipoyl)lysine <=> CoA + [Dihydrolipoyllysine-residue acetyltransferase] S-acetyldihydrolipoyllysine (R02569, EC 2.3.1.12). Catalysed by pyruvate dehydrogenase E2 component (dihydrolipoyllysine-residue acetyltransferase): DLAT (125441936).
  Alternative to steps 1-3: Pyruvate => Acetyl-CoA. Pyruvate + CoA + NAD+ <=> Acetyl-CoA + CO2 + NADH + H+ (R00209, EC 1.2.1.104). Catalysed by pyruvate dehydrogenase E1 component subunit alpha: PDHA1; pyruvate dehydrogenase E1 component subunit beta: PDHB; dihydrolipoyl dehydrogenase: DLD (125435147); pyruvate dehydrogenase E2 component (dihydrolipoyllysine-residue acetyltransferase): DLAT.
(4) Enzyme N6-(dihydrolipoyl)lysine <=> Enzyme N6-(lipoyl)lysine. Enzyme N6-(dihydrolipoyl)lysine + NAD+ <=> Enzyme N6-(lipoyl)lysine + NADH + H+ (R07618, EC 1.8.1.4). Catalysed by dihydrolipoyl dehydrogenase: DLD.

[Glycine cleavage system (module M00621, complete in this genome)]
(1) Glycine + Lipoylprotein <=> [Protein]-S8-aminomethyldihydrolipoyllysine + CO2 (R03425, EC 1.4.4.2). Catalysed by glycine cleavage system P protein (glycine dehydrogenase): GLDC (125436645).
(2) [Protein]-S8-aminomethyldihydrolipoyllysine + Tetrahydrofolate <=> Dihydrolipoylprotein + 5,10-Methylenetetrahydrofolate + Ammonia (R04125, EC 2.1.2.10). Catalysed by glycine cleavage system T protein (aminomethyltransferase): AMT (125428441).
(3) Dihydrolipoylprotein <=> Lipoylprotein. Dihydrolipoylprotein + NAD+ <=> Lipoylprotein + NADH + H+ (R03815, EC 1.8.1.4). Catalysed by dihydrolipoyl dehydrogenase: DLD.
(4) From the substrate of step 2: Glycine + Tetrahydrofolate => Ammonia + 5,10-Methylenetetrahydrofolate. Glycine + Tetrahydrofolate + NAD+ <=> 5,10-Methylenetetrahydrofolate + Ammonia + CO2 + NADH + H+ (R01221, EC 1.4.1.27). Catalysed by glycine cleavage system P protein (glycine dehydrogenase): GLDC; dihydrolipoyl dehydrogenase: DLD; glycine cleavage system T protein (aminomethyltransferase): AMT; glycine cleavage system H protein: GCSH (125443643).

[Lipoic acid biosynthesis, animals and bacteria, octanoyl-ACP => dihydrolipoyl-H => dihydrolipoyl-E2 (module M00883, complete in this genome)]
(1) Octanoyl-[acp] => [Glycine cleavage system H]-N6-octanoyl-L-lysine. Octanoyl-[acp] + Glycine cleavage system H <=> [Glycine cleavage system H]-N6-octanoyl-L-lysine + Acyl-carrier protein (R12428, EC 2.3.1.181). Catalysed by lipoyl(octanoyl) transferase 2: LIPT2 (125430766).
(2) [Glycine cleavage system H]-N6-octanoyl-L-lysine => Dihydrolipoylprotein. [Glycine cleavage system H]-N6-octanoyl-L-lysine + [Fe-S] cluster scaffold protein carrying a [4Fe-4S]2+ cluster + 2 S-Adenosyl-L-methionine + 2 Reduced [2Fe-2S] ferredoxin + 8 H+ <=> Dihydrolipoylprotein + [Fe-S] cluster scaffold protein + 2 Hydrogen sulfide + 4 Fe2+ + 2 L-Methionine + 2 5'-Deoxyadenosine + 2 Oxidized [2Fe-2S] ferredoxin (R12424, EC 2.8.1.8). Catalysed by lipoyl synthase: LIAS (125439944).
(3) Dihydrolipoylprotein => Enzyme N6-(dihydrolipoyl)lysine. Dihydrolipoylprotein + Lipoyl-carrier protein E2 <=> Glycine cleavage system H + Enzyme N6-(dihydrolipoyl)lysine (R12432, EC 2.3.1.204). Catalysed by lipoyltransferase 1: LIPT1 (125430639).

[Lipoic acid biosynthesis, plants and bacteria, octanoyl-ACP => dihydrolipoyl-E2/H (module M00881, partly present)]
(1) Octanoyl-[acp] => [Lipoyl-carrier protein E2]-N6-octanoyl-L-lysine. Octanoyl-[acp] + Lipoyl-carrier protein E2 <=> [Lipoyl-carrier protein E2]-N6-octanoyl-L-lysine + Acyl-carrier protein (R12427, EC 2.3.1.181). Catalysed by lipoyltransferase 1: LIPT1.
(2) [Lipoyl-carrier protein E2]-N6-octanoyl-L-lysine => Enzyme N6-(dihydrolipoyl)lysine. [Lipoyl-carrier protein E2]-N6-octanoyl-L-lysine + [Fe-S] cluster scaffold protein carrying a [4Fe-4S]2+ cluster + 2 S-Adenosyl-L-methionine + 2 Reduced [2Fe-2S] ferredoxin + 8 H+ <=> Enzyme N6-(dihydrolipoyl)lysine + [Fe-S] cluster scaffold protein + 2 Hydrogen sulfide + 4 Fe2+ + 2 L-Methionine + 2 5'-Deoxyadenosine + 2 Oxidized [2Fe-2S] ferredoxin (R12423, EC 2.8.1.8). Catalysed by lipoyl synthase: LIAS.
(3) From the substrate of step 1: Octanoyl-[acp] => [Glycine cleavage system H]-N6-octanoyl-L-lysine. Reaction R12428 (LIPT2), as in step 1 of module M00883.
(4) [Glycine cleavage system H]-N6-octanoyl-L-lysine => Dihydrolipoylprotein. Reaction R12424 (LIAS), as in step 2 of module M00883.

[Further reactions]
  Links Enzyme N6-(dihydrolipoyl)lysine + 2-Methylpropanoyl-CoA and [Dihydrolipoyllysine-residue (2-methylpropanoyl)transferase] S-(2-methylpropanoyl)dihydrolipoyllysine. 2-Methylpropanoyl-CoA + Enzyme N6-(dihydrolipoyl)lysine <=> CoA + [Dihydrolipoyllysine-residue (2-methylpropanoyl)transferase] S-(2-methylpropanoyl)dihydrolipoyllysine (R02662, EC 2.3.1.168). Catalysed by 2-oxoisovalerate dehydrogenase E2 component (dihydrolipoyl transacylase): DBT (125432855).
  Links Enzyme N6-(dihydrolipoyl)lysine + (S)-2-Methylbutanoyl-CoA and [Dihydrolipoyllysine-residue (2-methylpropanoyl)transferase] S-(2-methylbutanoyl)dihydrolipoyllysine. (S)-2-Methylbutanoyl-CoA + Enzyme N6-(dihydrolipoyl)lysine <=> CoA + [Dihydrolipoyllysine-residue (2-methylpropanoyl)transferase] S-(2-methylbutanoyl)dihydrolipoyllysine (R03174, EC 2.3.1.168). Catalysed by 2-oxoisovalerate dehydrogenase E2 component (dihydrolipoyl transacylase): DBT.
  Links Enzyme N6-(dihydrolipoyl)lysine + 3-Methylbutanoyl-CoA and [Dihydrolipoyllysine-residue (2-methylpropanoyl)transferase] S-(3-methylbutanoyl)dihydrolipoyllysine. 3-Methylbutanoyl-CoA + Enzyme N6-(dihydrolipoyl)lysine <=> CoA + [Dihydrolipoyllysine-residue (2-methylpropanoyl)transferase] S-(3-methylbutanoyl)dihydrolipoyllysine (R04097, EC 2.3.1.168). Catalysed by 2-oxoisovalerate dehydrogenase E2 component (dihydrolipoyl transacylase): DBT.
  2-Oxoglutarate + Thiamin diphosphate => 3-Carboxy-1-hydroxypropyl-ThPP. 2-Oxoglutarate + Thiamin diphosphate <=> 3-Carboxy-1-hydroxypropyl-ThPP + CO2 (R00621, EC 1.2.4.2). Catalysed by 2-oxoglutarate dehydrogenase E1 component: 125438354, OGDH (125441698).
  3-Carboxy-1-hydroxypropyl-ThPP + Enzyme N6-(lipoyl)lysine <=> [Dihydrolipoyllysine-residue succinyltransferase] S-succinyldihydrolipoyllysine + Thiamin diphosphate (R03316, EC 1.2.4.2). Catalysed by 2-oxoglutarate dehydrogenase E1 component: 125438354, OGDH.
  Links Thiamin diphosphate + 3-Methyl-2-oxobutanoic acid and 2-Methyl-1-hydroxypropyl-ThPP. 3-Methyl-2-oxobutanoic acid + Thiamin diphosphate <=> 2-Methyl-1-hydroxypropyl-ThPP + CO2 (R07599, EC 1.2.4.4). Catalysed by 2-oxoisovalerate dehydrogenase E1 component subunit alpha: BCKDHA (125435882); 2-oxoisovalerate dehydrogenase E1 component subunit beta: BCKDHB (125432105).
  Links 2-Methyl-1-hydroxypropyl-ThPP + Enzyme N6-(lipoyl)lysine and Thiamin diphosphate + [Dihydrolipoyllysine-residue (2-methylpropanoyl)transferase] S-(2-methylpropanoyl)dihydrolipoyllysine. 2-Methyl-1-hydroxypropyl-ThPP + Enzyme N6-(lipoyl)lysine <=> [Dihydrolipoyllysine-residue (2-methylpropanoyl)transferase] S-(2-methylpropanoyl)dihydrolipoyllysine + Thiamin diphosphate (R07600, EC 1.2.4.4). Catalysed by 2-oxoisovalerate dehydrogenase E1 component subunit alpha: BCKDHA; 2-oxoisovalerate dehydrogenase E1 component subunit beta: BCKDHB.
  Links Thiamin diphosphate + 4-Methyl-2-oxopentanoate and 3-Methyl-1-hydroxybutyl-ThPP. 4-Methyl-2-oxopentanoate + Thiamin diphosphate <=> 3-Methyl-1-hydroxybutyl-ThPP + CO2 (R07601, EC 1.2.4.4). Catalysed by 2-oxoisovalerate dehydrogenase E1 component subunit alpha: BCKDHA; 2-oxoisovalerate dehydrogenase E1 component subunit beta: BCKDHB.
  Links 3-Methyl-1-hydroxybutyl-ThPP + Enzyme N6-(lipoyl)lysine and Thiamin diphosphate + [Dihydrolipoyllysine-residue (2-methylpropanoyl)transferase] S-(3-methylbutanoyl)dihydrolipoyllysine. 3-Methyl-1-hydroxybutyl-ThPP + Enzyme N6-(lipoyl)lysine <=> [Dihydrolipoyllysine-residue (2-methylpropanoyl)transferase] S-(3-methylbutanoyl)dihydrolipoyllysine + Thiamin diphosphate (R07602, EC 1.2.4.4). Catalysed by 2-oxoisovalerate dehydrogenase E1 component subunit alpha: BCKDHA; 2-oxoisovalerate dehydrogenase E1 component subunit beta: BCKDHB.
  Links Thiamin diphosphate + (S)-3-Methyl-2-oxopentanoic acid and 2-Methyl-1-hydroxybutyl-ThPP. (S)-3-Methyl-2-oxopentanoic acid + Thiamin diphosphate <=> 2-Methyl-1-hydroxybutyl-ThPP + CO2 (R07603, EC 1.2.4.4). Catalysed by 2-oxoisovalerate dehydrogenase E1 component subunit alpha: BCKDHA; 2-oxoisovalerate dehydrogenase E1 component subunit beta: BCKDHB.
  Links 2-Methyl-1-hydroxybutyl-ThPP + Enzyme N6-(lipoyl)lysine and Thiamin diphosphate + [Dihydrolipoyllysine-residue (2-methylpropanoyl)transferase] S-(2-methylbutanoyl)dihydrolipoyllysine. 2-Methyl-1-hydroxybutyl-ThPP + Enzyme N6-(lipoyl)lysine <=> [Dihydrolipoyllysine-residue (2-methylpropanoyl)transferase] S-(2-methylbutanoyl)dihydrolipoyllysine + Thiamin diphosphate (R07604, EC 1.2.4.4). Catalysed by 2-oxoisovalerate dehydrogenase E1 component subunit alpha: BCKDHA; 2-oxoisovalerate dehydrogenase E1 component subunit beta: BCKDHB.
  Thiamin diphosphate + 2-Oxoadipate => 4-Carboxy-1-hydroxybutyryl-ThPP. 2-Oxoadipate + Thiamin diphosphate <=> 4-Carboxy-1-hydroxybutyryl-ThPP + CO2 (R13166, EC 1.2.4.-). Catalysed by 2-oxoadipate dehydrogenase E1 component: DHTKD1 (125435027).
  4-Carboxy-1-hydroxybutyryl-ThPP + Enzyme N6-(lipoyl)lysine <=> [Dihydrolipoyllysine-residue succinyltransferase] S-glutaryldihydrolipoyllysine + Thiamin diphosphate (R13167, EC 1.2.4.-). Catalysed by 2-oxoadipate dehydrogenase E1 component: DHTKD1.
  [Dihydrolipoyllysine-residue succinyltransferase] S-glutaryldihydrolipoyllysine => Enzyme N6-(dihydrolipoyl)lysine + Glutaryl-CoA. Glutaryl-CoA + Enzyme N6-(dihydrolipoyl)lysine <=> CoA + [Dihydrolipoyllysine-residue succinyltransferase] S-glutaryldihydrolipoyllysine (R02571, EC 2.3.1.61). Catalysed by 2-oxoglutarate dehydrogenase E2 component (dihydrolipoamide succinyltransferase): DLST (125426625).
  [Dihydrolipoyllysine-residue succinyltransferase] S-succinyldihydrolipoyllysine => Succinyl-CoA + Enzyme N6-(dihydrolipoyl)lysine. Succinyl-CoA + Enzyme N6-(dihydrolipoyl)lysine <=> CoA + [Dihydrolipoyllysine-residue succinyltransferase] S-succinyldihydrolipoyllysine (R02570, EC 2.3.1.61). Catalysed by 2-oxoglutarate dehydrogenase E2 component (dihydrolipoamide succinyltransferase): DLST.
  Lipoyl-AMP => Enzyme N6-(lipoyl)lysine. Lipoyl-AMP + Lipoyl-carrier protein E2 <=> Enzyme N6-(lipoyl)lysine + AMP (R12450). Catalysed by lipoyltransferase 1: LIPT1.

[Modules complete in this genome]
  Glycine cleavage system (M00621)
  Pyruvate oxidation, pyruvate => acetyl-CoA (M00307)
  Lipoic acid biosynthesis, eukaryotes, octanoyl-ACP => dihydrolipoyl-H (M00882)
  Lipoic acid biosynthesis, animals and bacteria, octanoyl-ACP => dihydrolipoyl-H => dihydrolipoyl-E2 (M00883)
